Organism: Helicobacter acinonychis str. Sheeba. Proteins placed by automatic annotation (unreviewed entries).

Sub-pathway: L-valine from pyruvate
Step 4 of 4: branched-chain-amino-acid transaminase (EC 2.6.1.42). Genes: ilvE (Hac_1717, Q17VB2)
  L-leucine + 2-oxoglutarate = 4-methyl-2-oxopentanoate + L-glutamate [RHEA:18321]
  L-isoleucine + 2-oxoglutarate = (S)-3-methyl-2-oxopentanoate + L-glutamate [RHEA:24801]
  L-valine + 2-oxoglutarate = 3-methyl-2-oxobutanoate + L-glutamate [RHEA:24813]

Pathway: L-valine biosynthesis (amino-acid biosynthesis) in Helicobacter acinonychis str. Sheeba.
